A KEGG organism pathway
Organism: Theileria parva (Eukaryotes > Protists > Alveolates > Apicomplexans)
Genes are placed on KEGG's reference pathway by orthology. The organism may not use every step.

Genes
* TP01_0078: hypothetical protein [K10590; EC 2.3.2.26]
* TP01_0127: ubiquitin-protein ligase [K10685; EC 6.2.1.45]
* TP01_0243: hypothetical protein [K10610]
* TP01_0301: hypothetical protein [K09561; EC 2.3.2.27]
* TP01_0508: ubiquitin-protein ligase [K10580; EC 2.3.2.23]
* TP01_0601: hypothetical protein [K10686; EC 6.2.1.64]
* TP01_0655: hypothetical protein [K10601; EC 2.3.2.27]
* TP01_0732: ubiquitin conjugating enzyme [K04649; EC 2.3.2.23]
* TP01_0804: ubiquitin-protein ligase [K10576; EC 2.3.2.23]
* TP01_0808: hypothetical protein [K10597; EC 2.3.2.27]
* TP01_0844: ubiquitin-protein ligase [K10579; EC 2.3.2.34]
* TP01_1070: ubiquitin/ribosomal fusion protein [K02927]
* TP02_0288: ubiquitin-protein ligase [K10574; EC 2.3.2.23]
* TP02_0331: ubiquitin activating enzyme, putatuve [K03178; EC 6.2.1.45]
* TP02_0580: peptidyl-prolyl cis-trans isomerase [K10598; EC 5.2.1.8]
* TP02_0689: ubiquitin-protein ligase [K03178; EC 6.2.1.45]
* TP03_0215: hypothetical protein [K10599; EC 2.3.2.27]
* TP03_0225: hypothetical protein [K03094]
* TP03_0448: ubiquitin-conjugating enzyme [K06689; EC 2.3.2.23]
* TP03_0540: ubiquitin-conjugating enzyme [K10577]
* TP03_0841: hypothetical protein [K10684; EC 6.2.1.45]
* TP04_0669: hypothetical protein [K03868; EC 2.3.2.32]
* TP04_0752: hypothetical protein [K02977]

This pathway is Ubiquitin mediated proteolysis - Theileria parva.
KEGG pathway tpv04120
Class: Genetic Information Processing > Folding, sorting and degradation

Protein ubiquitination plays an important role in eukaryotic cellular processes. It mainly functions as a signal for 26S proteasome dependent protein degradation. The addition of ubiquitin to proteins being degraded is performed by a reaction cascade consisting of three enzymes, named E1 (ubiquitin activating enzyme), E2 (ubiquitin conjugating enzyme), and E3 (ubiquitin ligase). Each E3 has specificity to its substrate, or proteins to be targeted by ubiquitination. Many E3s are discovered in eukaryotes and they are classified into four types: HECT type, U-box type, single RING-finger type, and multi-subunit RING-finger type. Multi-subunit RING-finger E3s are exemplified by cullin-Rbx E3s and APC/C. They consist of a RING-finger-containing subunit (RBX1 or RBX2) that functions to bind E2s, a scaffold-like cullin molecule, adaptor proteins, and a target recognizing subunit that binds substrates.

Related pathways
* Proteasome
